# altered retinoid cycle metabolic pathway

Organism: Sus scrofa
Source: Rat Genome Database Pathway Ontology annotations
Evidence codes: ISO sequence orthology

Alteration in the retinoid cycle, or the visual cycle, have been associated with retinitis pigmentosa and a few other forms of photoreceptor degeneration.

Genes annotated directly (6):
- RDH12 (retinol dehydrogenase 12): ISO PMID:20212494
- RPE65 (retinoid isomerohydrolase RPE65): ISO PMID:20212494
- ABCA4 (ATP binding cassette subfamily A member 4): ISO PMID:20212494
- LRAT (lecithin retinol acyltransferase): ISO PMID:20212494
- RLBP1 (retinaldehyde binding protein 1): ISO PMID:20212494
- RBP3 (retinol binding protein 3): ISO PMID:20212494

Identifier: PW:0001498
Parent terms: is a retinoid cycle metabolic pathway; is a altered retinoid metabolic pathway
